KBase model GCF_000223395.1: Amino sugar and nucleotide sugar metabolism
Organism: Pyrolobus fumarii 1A
4 reactions and 1 gene.
The model file names no subsystems; reactions are grouped by the subsystem or pathway that their identifiers have in BiGG, VMH, KEGG or MetaCyc, so a group may be only a fragment of its pathway.

1. D-Glucosamine 1-phosphate 1,6-phosphomutase (rxn01485_c0), EC 5.4.2.10
   D-Glucosamine1-phosphate <-> D-Glucosamine phosphate  (cytosol)
   Genes: glmM

2. Phosphoenolpyruvate:UDP-N-acetyl-D-glucosamine 1-carboxyvinyl-transferase (rxn00461_c0), EC 2.5.1.7
   UDP-N-acetylglucosamine + Phosphoenolpyruvate -> Phosphate + UDP-N-acetylglucosamine enolpyruvate  (cytosol)

3. UDP-N-acetylmuramate:NADP+ oxidoreductase (rxn02285_c0), EC 1.1.1.158, 1.3.1.98
   NADPH + H+ + UDP-N-acetylglucosamine enolpyruvate -> NADP + UDP-MurNAc  (cytosol)

4. Acetyl-CoA:D-glucosamine-1-phosphate N-acetyltransferase (rxn03638_c0), EC 2.3.1.157
   Acetyl-CoA + D-Glucosamine1-phosphate -> CoA + H+ + N-Acetyl-D-glucosamine1-phosphate  (cytosol)